indole-3-acetate biosynthesis II

Organism: Zea mays NC358
Source: MaizeGDB_E2P2_NC358 E2P2 pathway table (computationally predicted pathway/genome database)
The source copy stores no step order; order and directions below are inferred from shared metabolites.

Identifier: PWY-581
Synonyms: auxin biosynthesis; indole-3-acetic acid biosynthesis; IAA de novo synthesis; IAA biosynthesis II
Pathway class: Auxin Biosynthesis
Linked pathways: (1S,2R)-1-C-(indol-3-yl)glycerol 3-phosphate -> L-tryptophan biosynthesis
Evidence in the reference record: experimental
References: PMID 18394997, 18394996, 11209081, 11069706, 8234297

Summary (from the reference record of this pathway):
The phytohormone family of auxins regulates many plant biological processes including cell division, elongation, differentiation, root initiation, tropic responses, flowering, fruit ripening, and senescence [PMID 15749753]. Indole-3-acetic acid (IAA) is the most abundant natural plant auxin. Several tryptophan-dependent pathways have been proposed for the biosynthesis of IAA in plants over the years. While it is now believed that the main pathway consists of only two steps (see indole-3-acetate biosynthesis I), this diagram describes the various other proposals and observations. In addition, acumulation of IAA in Arabidopsis mutants which have tryptophan synthesis blocked at different steps suggests that IAA can be synthesized by a tryptophan independent route. Indole-3-glycerol phosphate is the branching point of the tryptophan independent route [PMID 8234297, 11069706]. IAA can be conjugated to a number of amino acids and other functional groups (see superpathway of indole-3-acetate conjugate biosynthesis). In some cases, these conjugates can be cleaved to release free IAA as well (see indole-3-acetate activation I and indole-3-acetate activation II). Some bacterial plant pathogens, such as Agrobacteria, which carry IAA biosynthesis enzymes on the Ti-plasmid, also produce IAA in a different pathway. One such pathway includes the connversion of tryptophan to indoleacetamide (IAM) and then to IAA through the activity of an IAM hydrolase (see indole-3-acetate biosynthesis III (bacteria) and indole-3-acetate biosynthesis IV (bacteria)). Although the full bacterial pathway is not present in plants, IAM and IAM hydrolase activity have been detected in Arabidopsis thaliana and a number of other plant species, including rice, wheat, and pea (see references in [PMID 17555521].

Reactions in order:
1. L-tryptophan + 2-oxoglutarate <=> (indol-3-yl)pyruvate + L-glutamate (EC 2.6.1.27; TRYPTOPHAN-AMINOTRANSFERASE-RXN)
   enzyme: tryptophan transaminase, encoded by Zm00037ab122470, Zm00037ab123150, Zm00037ab137850, Zm00037ab286130, Zm00037ab287700, Zm00037ab340640, Zm00037ab340880
2. (indol-3-yl)pyruvate + NADPH + dioxygen + H+ => (indol-3-yl)acetate + CO2 + NADP+ + H2O (EC 1.14.13.168; RXNDQC-2)
   enzyme: indole-3-pyruvate monooxygenase, encoded by Zm00037ab004950, Zm00037ab030430, Zm00037ab031280, Zm00037ab089590, Zm00037ab096770, Zm00037ab098040, Zm00037ab098050, Zm00037ab119440, Zm00037ab135820, Zm00037ab159380, Zm00037ab169640, Zm00037ab169650, Zm00037ab169660, Zm00037ab169670, Zm00037ab233290, Zm00037ab233300, Zm00037ab268820, Zm00037ab310420, Zm00037ab330730, Zm00037ab336990, Zm00037ab366230, Zm00037ab399930, Zm00037ab413740, Zm00037ab424120
3. (E)-indol-3-ylacetaldoxime => (indole-3-yl)acetonitrile + H2O (EC 4.8.1.3; RXN-19838)
   enzyme: indoleacetaldoxime dehydratase, encoded by Zm00037ab343120
4. (indole-3-yl)acetonitrile + 2 H2O => (indol-3-yl)acetate + ammonium (EC 3.5.5.1; RXN-1404)
   enzyme: nitrilase, encoded by Zm00037ab186920, Zm00037ab251190, Zm00037ab413880
5. (indol-3-yl)acetamide + H2O => (indol-3-yl)acetate + ammonium (EC 3.5.1.4; RXNN-404)
   enzyme: amidase, encoded by Zm00037ab054910, Zm00037ab109380, Zm00037ab218840, Zm00037ab258230

Genes (39): Zm00037ab122470, Zm00037ab123150, Zm00037ab137850, Zm00037ab286130, Zm00037ab287700, Zm00037ab340640, Zm00037ab340880, Zm00037ab004950, Zm00037ab030430, Zm00037ab031280, Zm00037ab089590, Zm00037ab096770, Zm00037ab098040, Zm00037ab098050, Zm00037ab119440, Zm00037ab135820, Zm00037ab159380, Zm00037ab169640, Zm00037ab169650, Zm00037ab169660, Zm00037ab169670, Zm00037ab233290, Zm00037ab233300, Zm00037ab268820, Zm00037ab310420, Zm00037ab330730, Zm00037ab336990, Zm00037ab366230, Zm00037ab399930, Zm00037ab413740, Zm00037ab424120, Zm00037ab343120, Zm00037ab186920, Zm00037ab251190, Zm00037ab413880, Zm00037ab054910, Zm00037ab109380, Zm00037ab218840, Zm00037ab258230
